Organism: Rattus norvegicus (translated from human by orthology)
Evidence: text mining, prediction, high-throughput screens or automatic expansion of pathway diagrams; not curated as such by hand

Text-mined or predicted regulation:
Transcription factors without a cited paper, each regulates transcription of [this gene product]: A0A8I5ZMQ8, Ets1, Foxp1, Mitf, Tfap2c [PAZAR, DoRothEA confidence D]; A0A8I6ASJ8, A6JIQ4 [ENCODE-proximal]; E2f4 [ARACNe-GTEx, PAZAR, DoRothEA confidence D]

Target: Surf6
Identifier: F7F149